TCA cycle II (plants and fungi)

Organism: Eutrema salsugineum
Source: EsalsugineumCyc enzyme list, placed on PMN pathways by enzyme name (computationally predicted pathway/genome database)

Reactions in order:
1. fumarate + H2O <=> (S)-malate (EC 4.2.1.2; FUMHYDR-RXN)
   enzyme: fumarase C, encoded by THHALV10001422M.G
   follows step 9
2. (S)-malate + NAD+ <=> oxaloacetate + NADH + H+ (EC 1.1.1.37; MALATE-DEH-RXN)
   enzyme: malate dehydrogenase, encoded by THHALV10003243M.G, THHALV10018247M.G, THHALV10003244M.G, THHALV10013555M.G, THHALV10000218M.G, THHALV10013748M.G, THHALV10028520M.G, THHALV10013859M.G, THHALV10013057M.G, THHALV10011552M.G, THHALV10003882M.G, THHALV10009880M.G, THHALV10001940M.G, THHALV10010432M.G, THHALV10022600M.G
3. acetyl-CoA + H2O + oxaloacetate => citrate + coenzyme A + H+ (EC 2.3.3.3, 2.3.3.16, 2.3.3.1; CITSYN-RXN)
   enzyme: citrate synthase, encoded by THHALV10005906M.G, THHALV10006483M.G, THHALV10001384M.G, THHALV10005966M.G, THHALV10016536M.G
4. citrate <=> cis-aconitate + H2O (EC 4.2.1.3; ACONITATEDEHYDR-RXN)
   enzyme: aconitase, encoded by THHALV10024358M.G, THHALV10024309M.G, THHALV10024325M.G, THHALV10002387M.G
5. cis-aconitate + H2O <=> D-threo-isocitrate (EC 4.2.1.3; ACONITATEHYDR-RXN)
   enzyme: aconitase, encoded by THHALV10024358M.G, THHALV10024309M.G, THHALV10024325M.G, THHALV10002387M.G
6. NAD+ + D-threo-isocitrate => 2-oxoglutarate + NADH + CO2 (EC 1.1.1.286, 1.1.1.41; ISOCITRATE-DEHYDROGENASE-NAD+-RXN)
   enzyme: isocitrate dehydrogenase, encoded by THHALV10025418M.G, THHALV10013851M.G, THHALV10013384M.G, THHALV10020958M.G, THHALV10025508M.G, THHALV10012325M.G, THHALV10009866M.G, THHALV10018635M.G, THHALV10027171M.G, THHALV10022743M.G
7. 2-oxoglutarate + coenzyme A + NAD+ => succinyl-CoA + CO2 + NADH (EC 1.2.1.105; 2OXOGLUTARATEDEH-RXN)
   no enzyme is linked to this step in the database
8. succinyl-CoA + ADP + phosphate <=> succinate + coenzyme A + ATP (EC 6.2.1.5; SUCCCOASYN-RXN)
   enzyme: succinyl-CoA synthetase, encoded by THHALV10013993M.G, THHALV10004347M.G, THHALV10003962M.G, THHALV10001996M.G
9. an electron-transfer quinone + succinate [in] <=> an electron-transfer quinol + fumarate [in] (EC 1.3.5.1; RXN-14971; location: inner membrane (sensu Gram-negative Bacteria))
   enzyme: succinate dehydrogenase, encoded by THHALV10001740M.G, THHALV10019305M.G, THHALV10027879M.G, THHALV10016099M.G, THHALV10003821M.G, THHALV10005150M.G, THHALV10004747M.G, THHALV10005495M.G, THHALV10001774M.G, THHALV10011700M.G, THHALV10022591M.G, THHALV10010853M.G

Genes (51): THHALV10001422M.G, THHALV10003243M.G, THHALV10018247M.G, THHALV10003244M.G, THHALV10013555M.G, THHALV10000218M.G, THHALV10013748M.G, THHALV10028520M.G, THHALV10013859M.G, THHALV10013057M.G, THHALV10011552M.G, THHALV10003882M.G, THHALV10009880M.G, THHALV10001940M.G, THHALV10010432M.G, THHALV10022600M.G, THHALV10005906M.G, THHALV10006483M.G, THHALV10001384M.G, THHALV10005966M.G, THHALV10016536M.G, THHALV10024358M.G, THHALV10024309M.G, THHALV10024325M.G, THHALV10002387M.G, THHALV10025418M.G, THHALV10013851M.G, THHALV10013384M.G, THHALV10020958M.G, THHALV10025508M.G, THHALV10012325M.G, THHALV10009866M.G, THHALV10018635M.G, THHALV10027171M.G, THHALV10022743M.G, THHALV10013993M.G, THHALV10004347M.G, THHALV10003962M.G, THHALV10001996M.G, THHALV10001740M.G, THHALV10019305M.G, THHALV10027879M.G, THHALV10016099M.G, THHALV10003821M.G, THHALV10005150M.G, THHALV10004747M.G, THHALV10005495M.G, THHALV10001774M.G, THHALV10011700M.G, THHALV10022591M.G, THHALV10010853M.G

Identifier: PWY-5690
Synonyms: TCA cycle -- aerobic respiration; tricarboxylic acid cycle; citric acid cycle; Szent-Gyorgyi-Krebs cycle; Krebs cycle
Pathway class: TCA cycle
Part of: superpathway of cytosolic glycolysis (plants), pyruvate dehydrogenase and TCA cycle
Evidence in the reference record: computational

Summary (from the reference record of this pathway):
One of the main differences between the eukaryotic TCA cycle (described in this pathway) and the prokaryotic TCA cycle I (prokaryotic) is that the later contains an alternative route between (S)-malate and oxaloacetate, catalyzed by the enzyme malate:quinone oxidoreductase (EC 1.1.99.16). That enzyme is found in some bacteria, but is absence from most eukaryotes, in which the reaction is catalyzed only by the mitochondrial malate dehydrogenase (EC 1.1.1.37). Another difference concerns the enzyme isocitrate dehydrogenase. Prokaryotes possess only an isocitrate dehydrogenase (NADP-dependent) form, which supports both respiration via the TCA cycle and glutamate biosynthesis for anabolic reactions. Eukaryotes, on the other hand, have two types of the enzyme - NADP-dependent forms (EC 1.1.1.42) and NAD-dependent forms (EC 1.1.1.41). It has been shown that the NADP-dependent enzymes are involved primarily in glutamate biosynthesis, while the NAD-dependent enzymes are involved in respiration [PMID 2198251].
